Pathway: Primary bile acid biosynthesis - Pseudonaja textilis (eastern brown snake)
KEGG pathway ptex00120
Organism: Pseudonaja textilis (eastern brown snake) (Eukaryotes > Animals > Reptiles > Squamata)
Derived from the reference map by orthology, which does not show that the pathway is active here.
Class: Metabolism > Lipid metabolism

Bile acids are steroid carboxylic acids derived from cholesterol in vertebrates. The primary bile acids, cholic acid and chenodeoxycholic acid, are synthesized in the liver and conjugated with taurine or glycine before secretion via bile into the intestine. The conversion from cholesterol to cholic and chenodeoxycholic acids involves four steps: 1) the initiation of synthesis by 7alpha-hydroxylation of sterol precursors, 2) further modifications to the ring structures, 3) side-chain oxidation and shortening (cleavage) by three carbons, and 4) conjugation of the bile acid with taurine or glycine.

beta-Oxidation, peroxisome, tri/dihydroxycholestanoyl-CoA => choloyl/chenodeoxycholoyl-CoA (module M00862, complete in this genome):
Step 1: (25S)-3alpha,7alpha,12alpha-Trihydroxy-5beta-cholestan-26-oyl-CoA => (24E)-3alpha,7alpha,12alpha-Trihydroxy-5beta-cholest-24-enoyl-CoA. (25S)-3alpha,7alpha,12alpha-Trihydroxy-5beta-cholestan-26-oyl-CoA + Acceptor <=> (24E)-3alpha,7alpha,12alpha-Trihydroxy-5beta-cholest-24-enoyl-CoA + Reduced acceptor (R08735, EC 1.17.99.3). Catalysed by 3alpha,7alpha,12alpha-trihydroxy-5beta-cholestanoyl-CoA 24-hydroxylase: ACOX2 (113450449).
Step 2: (24E)-3alpha,7alpha,12alpha-Trihydroxy-5beta-cholest-24-enoyl-CoA => (24R,25R)-3alpha,7alpha,12alpha,24-Tetrahydroxy-5beta-cholestanoyl-CoA. (24R,25R)-3alpha,7alpha,12alpha,24-Tetrahydroxy-5beta-cholestanoyl-CoA <=> (24E)-3alpha,7alpha,12alpha-Trihydroxy-5beta-cholest-24-enoyl-CoA + H2O (R04813, EC 4.2.1.107). Catalysed by (3R)-3-hydroxyacyl-CoA dehydrogenase / 3a,7a,12a-trihydroxy-5b-cholest-24-enoyl-CoA hydratase / enoyl-CoA hydratase 2: HSD17B4 (113449307).
Step 3: (24R,25R)-3alpha,7alpha,12alpha,24-Tetrahydroxy-5beta-cholestanoyl-CoA => 3alpha,7alpha,12alpha-Trihydroxy-5beta-24-oxocholestanoyl-CoA. (24R,25R)-3alpha,7alpha,12alpha,24-Tetrahydroxy-5beta-cholestanoyl-CoA + NAD+ <=> 3alpha,7alpha,12alpha-Trihydroxy-5beta-24-oxocholestanoyl-CoA + NADH + H+ (R04812, EC 1.1.1.-). Catalysed by (3R)-3-hydroxyacyl-CoA dehydrogenase / 3a,7a,12a-trihydroxy-5b-cholest-24-enoyl-CoA hydratase / enoyl-CoA hydratase 2: HSD17B4.
Step 4: 3alpha,7alpha,12alpha-Trihydroxy-5beta-24-oxocholestanoyl-CoA => Choloyl-CoA. Propanoyl-CoA + Choloyl-CoA <=> CoA + 3alpha,7alpha,12alpha-Trihydroxy-5beta-24-oxocholestanoyl-CoA (R03719, EC 2.3.1.176). Catalysed by sterol carrier protein 2: SCP2 (113440609).
Step 5: New starting compound: (25S)-3alpha,7alpha-Dihydroxy-5beta-cholestanoyl-CoA => (24E)-3alpha,7alpha-Dihydroxy-5beta-cholest-24-enoyl-CoA. (25S)-3alpha,7alpha-Dihydroxy-5beta-cholestanoyl-CoA + Acceptor <=> (24E)-3alpha,7alpha-Dihydroxy-5beta-cholest-24-enoyl-CoA + Reduced acceptor (R08740, EC 1.17.99.3). Catalysed by 3alpha,7alpha,12alpha-trihydroxy-5beta-cholestanoyl-CoA 24-hydroxylase: ACOX2.
Step 6: (24E)-3alpha,7alpha-Dihydroxy-5beta-cholest-24-enoyl-CoA => (24R,25R)-3alpha,7alpha,24-Trihydroxy-5beta-cholestanoyl-CoA. (24E)-3alpha,7alpha-Dihydroxy-5beta-cholest-24-enoyl-CoA + H2O <=> (24R,25R)-3alpha,7alpha,24-Trihydroxy-5beta-cholestanoyl-CoA (R04809, EC 4.2.1.107). Catalysed by (3R)-3-hydroxyacyl-CoA dehydrogenase / 3a,7a,12a-trihydroxy-5b-cholest-24-enoyl-CoA hydratase / enoyl-CoA hydratase 2: HSD17B4.
Step 7: (24R,25R)-3alpha,7alpha,24-Trihydroxy-5beta-cholestanoyl-CoA => 3alpha,7alpha-Dihydroxy-5beta-24-oxocholestanoyl-CoA. (24R,25R)-3alpha,7alpha,24-Trihydroxy-5beta-cholestanoyl-CoA + NAD+ <=> 3alpha,7alpha-Dihydroxy-5beta-24-oxocholestanoyl-CoA + NADH + H+ (R04810, EC 1.1.1.-). Catalysed by (3R)-3-hydroxyacyl-CoA dehydrogenase / 3a,7a,12a-trihydroxy-5b-cholest-24-enoyl-CoA hydratase / enoyl-CoA hydratase 2: HSD17B4.
Step 8: 3alpha,7alpha-Dihydroxy-5beta-24-oxocholestanoyl-CoA => Chenodeoxycholoyl-CoA. Propanoyl-CoA + Chenodeoxycholoyl-CoA <=> CoA + 3alpha,7alpha-Dihydroxy-5beta-24-oxocholestanoyl-CoA (R04811, EC 2.3.1.176). Catalysed by sterol carrier protein 2: SCP2.

Bile acid biosynthesis, cholesterol => cholate/chenodeoxycholate (module M00104, partly present):
Step 1: Cholesterol => 7alpha-Hydroxycholesterol. Cholesterol + Oxygen + [Reduced NADPH---hemoprotein reductase] <=> 7alpha-Hydroxycholesterol + [Oxidized NADPH---hemoprotein reductase] + H2O (R01463, EC 1.14.14.23). Catalysed by cholesterol 7alpha-monooxygenase: CYP7A1 (113440023).
Step 2: 7alpha-Hydroxycholesterol => 7alpha-Hydroxycholest-4-en-3-one. 7alpha-Hydroxycholesterol + NAD+ <=> 7alpha-Hydroxycholest-4-en-3-one + NADH + H+ (R04263, EC 1.1.1.181). Catalysed by cholest-5-ene-3beta,7alpha-diol 3beta-dehydrogenase: HSD3B7 (113449970).
Step 3: 7alpha-Hydroxycholest-4-en-3-one => 4-Cholesten-7alpha,12alpha-diol-3-one. Reaction R04826. No gene is listed for this step.
Step 4: 4-Cholesten-7alpha,12alpha-diol-3-one => 7alpha,12alpha-Dihydroxy-5beta-cholestan-3-one. 7alpha,12alpha-Dihydroxy-5beta-cholestan-3-one + NADP+ <=> 4-Cholesten-7alpha,12alpha-diol-3-one + NADPH + H+ (R04823, EC 1.3.1.3). Catalysed by 3-oxo-5-beta-steroid 4-dehydrogenase: AKR1D1 (113453517).
Step 5: 7alpha,12alpha-Dihydroxy-5beta-cholestan-3-one => 3alpha,7alpha,12alpha-Trihydroxy-5beta-cholestane. Reaction R04824 or R04825. No gene is listed for this step.
Step 6: 3alpha,7alpha,12alpha-Trihydroxy-5beta-cholestane => 3alpha,7alpha,12alpha,26-Tetrahydroxy-5beta-cholestane. 3alpha,7alpha,12alpha-Trihydroxy-5beta-cholestane + Oxygen + 2 H+ + 2 Reduced adrenal ferredoxin <=> 3alpha,7alpha,12alpha,26-Tetrahydroxy-5beta-cholestane + H2O + 2 Oxidized adrenal ferredoxin (R04807, EC 1.14.15.15). Catalysed by cholestanetriol 26-monooxygenase: CYP27A1 (113441122).
Step 7: 3alpha,7alpha,12alpha,26-Tetrahydroxy-5beta-cholestane <=> 3alpha,7alpha,12alpha-Trihydroxy-5beta-cholestan-26-al (R08759, EC 1.14.15.15). Catalysed by cholestanetriol 26-monooxygenase: CYP27A1.
Step 8: 3alpha,7alpha,12alpha-Trihydroxy-5beta-cholestan-26-al => 3alpha,7alpha,12alpha-Trihydroxy-5beta-cholestanoate. 3alpha,7alpha,12alpha-Trihydroxy-5beta-cholestan-26-al + Oxygen + 2 H+ + 2 Reduced adrenal ferredoxin <=> 3alpha,7alpha,12alpha-Trihydroxy-5beta-cholestanoate + H2O + 2 Oxidized adrenal ferredoxin (R08761, EC 1.14.15.15). Catalysed by cholestanetriol 26-monooxygenase: CYP27A1.
Step 9: 3alpha,7alpha,12alpha-Trihydroxy-5beta-cholestanoate => (25R)-3alpha,7alpha,12alpha-Trihydroxy-5beta-cholestan-26-oyl-CoA. Reaction R08733. No gene is listed for this step.
Step 10: (25R)-3alpha,7alpha,12alpha-Trihydroxy-5beta-cholestan-26-oyl-CoA <=> (25S)-3alpha,7alpha,12alpha-Trihydroxy-5beta-cholestan-26-oyl-CoA (R08734, EC 5.1.99.4). Catalysed by alpha-methylacyl-CoA racemase: AMACR (113446111).
Step 11: (25S)-3alpha,7alpha,12alpha-Trihydroxy-5beta-cholestan-26-oyl-CoA => (24E)-3alpha,7alpha,12alpha-Trihydroxy-5beta-cholest-24-enoyl-CoA. Reaction R08735 (ACOX2), as in step 1 of module M00862.
Step 12: (24E)-3alpha,7alpha,12alpha-Trihydroxy-5beta-cholest-24-enoyl-CoA => (24R,25R)-3alpha,7alpha,12alpha,24-Tetrahydroxy-5beta-cholestanoyl-CoA. Reaction R04813 (HSD17B4), as in step 2 of module M00862.
Step 13: (24R,25R)-3alpha,7alpha,12alpha,24-Tetrahydroxy-5beta-cholestanoyl-CoA => 3alpha,7alpha,12alpha-Trihydroxy-5beta-24-oxocholestanoyl-CoA. Reaction R04812 (HSD17B4), as in step 3 of module M00862.
Step 14: 3alpha,7alpha,12alpha-Trihydroxy-5beta-24-oxocholestanoyl-CoA => Choloyl-CoA. Reaction R03719 (SCP2), as in step 4 of module M00862.
Step 15: Choloyl-CoA => Cholic acid. Choloyl-CoA + H2O <=> Cholic acid + CoA (R07296, EC 3.1.2.27). Catalysed by bile acid-CoA:amino acid N-acyltransferase: BAAT (113449132); acyl-CoA thioesterase 8: ACOT8 (113450536).
Step 16: From the product of step 2: 7alpha-Hydroxycholest-4-en-3-one => 7alpha-Hydroxy-5beta-cholestan-3-one. 7alpha-Hydroxy-5beta-cholestan-3-one + NADP+ <=> 7alpha-Hydroxycholest-4-en-3-one + NADPH + H+ (R04817, EC 1.3.1.3). Catalysed by 3-oxo-5-beta-steroid 4-dehydrogenase: AKR1D1.
Step 17: 7alpha-Hydroxy-5beta-cholestan-3-one => 3alpha,7alpha-Dihydroxy-5beta-cholestane. Reaction R04818 or R04819. No gene is listed for this step.
Step 18: 3alpha,7alpha-Dihydroxy-5beta-cholestane => 3alpha,7alpha,26-Trihydroxy-5beta-cholestane. 3alpha,7alpha-Dihydroxy-5beta-cholestane + Oxygen + 2 H+ + 2 Reduced adrenal ferredoxin <=> 3alpha,7alpha,26-Trihydroxy-5beta-cholestane + H2O + 2 Oxidized adrenal ferredoxin (R04806, EC 1.14.15.15). Catalysed by cholestanetriol 26-monooxygenase: CYP27A1.
Step 19: 3alpha,7alpha,26-Trihydroxy-5beta-cholestane <=> 3alpha,7alpha-Dihydroxy-5beta-cholestan-26-al (R08758, EC 1.14.15.15). Catalysed by cholestanetriol 26-monooxygenase: CYP27A1.
Step 20: 3alpha,7alpha-Dihydroxy-5beta-cholestan-26-al => 3alpha,7alpha-Dihydroxy-5beta-cholestanate. 3alpha,7alpha-Dihydroxy-5beta-cholestan-26-al + Oxygen + 2 H+ + 2 Reduced adrenal ferredoxin <=> 3alpha,7alpha-Dihydroxy-5beta-cholestanate + H2O + 2 Oxidized adrenal ferredoxin (R08760, EC 1.14.15.15). Catalysed by cholestanetriol 26-monooxygenase: CYP27A1.
Step 21: 3alpha,7alpha-Dihydroxy-5beta-cholestanate => (25R)-3alpha,7alpha-Dihydroxy-5beta-cholestanoyl-CoA. Reaction R08738. No gene is listed for this step.
Step 22: (25R)-3alpha,7alpha-Dihydroxy-5beta-cholestanoyl-CoA <=> (25S)-3alpha,7alpha-Dihydroxy-5beta-cholestanoyl-CoA (R08739, EC 5.1.99.4). Catalysed by alpha-methylacyl-CoA racemase: AMACR.
Step 23: (25S)-3alpha,7alpha-Dihydroxy-5beta-cholestanoyl-CoA => (24E)-3alpha,7alpha-Dihydroxy-5beta-cholest-24-enoyl-CoA. Reaction R08740 (ACOX2), as in step 5 of module M00862.
Step 24: (24E)-3alpha,7alpha-Dihydroxy-5beta-cholest-24-enoyl-CoA => (24R,25R)-3alpha,7alpha,24-Trihydroxy-5beta-cholestanoyl-CoA. Reaction R04809 (HSD17B4), as in step 6 of module M00862.
Step 25: (24R,25R)-3alpha,7alpha,24-Trihydroxy-5beta-cholestanoyl-CoA => 3alpha,7alpha-Dihydroxy-5beta-24-oxocholestanoyl-CoA. Reaction R04810 (HSD17B4), as in step 7 of module M00862.
Step 26: 3alpha,7alpha-Dihydroxy-5beta-24-oxocholestanoyl-CoA => Chenodeoxycholoyl-CoA. Reaction R04811 (SCP2), as in step 8 of module M00862.
Step 27: Chenodeoxycholoyl-CoA => Chenodeoxycholate. Chenodeoxycholate + CoA <=> Chenodeoxycholoyl-CoA + H2O (R03974, EC 3.1.2.27). Catalysed by bile acid-CoA:amino acid N-acyltransferase: BAAT; acyl-CoA thioesterase 8: ACOT8.

Conjugated bile acid biosynthesis, cholate => taurocholate/glycocholate (module M00106, partly present):
Step 1: Cholic acid => Choloyl-CoA. Reaction R02794. No gene is listed for this step.
Step 2: Choloyl-CoA => Taurocholate. Choloyl-CoA + Taurine <=> CoA + Taurocholate (R03720, EC 2.3.1.65). Catalysed by bile acid-CoA:amino acid N-acyltransferase: BAAT.
Step 3: From the product of step 1: Choloyl-CoA => Glycocholate. Choloyl-CoA + Glycine <=> CoA + Glycocholate (R03718, EC 2.3.1.65). Catalysed by bile acid-CoA:amino acid N-acyltransferase: BAAT.

Further reactions:
* Cholesterol => Cerebrosterol. Cholesterol + [Reduced NADPH---hemoprotein reductase] + Oxygen <=> Cerebrosterol + [Oxidized NADPH---hemoprotein reductase] + H2O (R07207, EC 1.14.14.25). Catalysed by cholesterol 24-hydroxylase: CYP46A1 (113434994).
* (24S)-Cholest-5-ene-3beta,7alpha,24-triol => 7alpha,24-Dihydroxy-4-cholesten-3-one. (24S)-Cholest-5-ene-3beta,7alpha,24-triol + NAD+ <=> 7alpha,24-Dihydroxy-4-cholesten-3-one + NADH + H+ (R08721, EC 1.1.1.181). Catalysed by cholest-5-ene-3beta,7alpha-diol 3beta-dehydrogenase: HSD3B7.
* Cholesterol => 25-Hydroxycholesterol. Cholesterol + Reduced acceptor + Oxygen <=> 25-Hydroxycholesterol + Acceptor + H2O (R07218, EC 1.14.99.38). Catalysed by cholesterol 25-hydroxylase: CH25H (113442764).
* 25-Hydroxycholesterol => Cholest-5-ene-3beta,7alpha,25-triol. 25-Hydroxycholesterol + [Reduced NADPH---hemoprotein reductase] + Oxygen <=> Cholest-5-ene-3beta,7alpha,25-triol + [Oxidized NADPH---hemoprotein reductase] + H2O (R07209, EC 1.14.14.29). Catalysed by 25/26-hydroxycholesterol 7alpha-hydroxylase: CYP7B1 (113440006).
* Cholest-5-ene-3beta,7alpha,25-triol => 7alpha,25-Dihydroxy-4-cholesten-3-one. Cholest-5-ene-3beta,7alpha,25-triol + NAD+ <=> 7alpha,25-Dihydroxy-4-cholesten-3-one + NADH + H+ (R08723, EC 1.1.1.181). Catalysed by cholest-5-ene-3beta,7alpha-diol 3beta-dehydrogenase: HSD3B7.
* Cholesterol => Cholest-5-ene-3beta,26-diol. Cholesterol + Oxygen + 2 H+ + 2 Reduced adrenal ferredoxin <=> Cholest-5-ene-3beta,26-diol + H2O + 2 Oxidized adrenal ferredoxin (R08505, EC 1.14.15.15). Catalysed by cholestanetriol 26-monooxygenase: CYP27A1.
* Cholest-5-ene-3beta,26-diol => 7alpha,27-Dihydroxycholesterol. Cholest-5-ene-3beta,26-diol + [Reduced NADPH---hemoprotein reductase] + Oxygen <=> 7alpha,27-Dihydroxycholesterol + [Oxidized NADPH---hemoprotein reductase] + H2O (R07372, EC 1.14.14.23, 1.14.14.29). Catalysed by cholesterol 7alpha-monooxygenase: CYP7A1; 25/26-hydroxycholesterol 7alpha-hydroxylase: CYP7B1.
* 7alpha,27-Dihydroxycholesterol => 7alpha,26-Dihydroxy-4-cholesten-3-one. 7alpha,27-Dihydroxycholesterol + NAD+ <=> 7alpha,26-Dihydroxy-4-cholesten-3-one + NADH + H+ (R08724, EC 1.1.1.181). Catalysed by cholest-5-ene-3beta,7alpha-diol 3beta-dehydrogenase: HSD3B7.
* 3beta-Hydroxy-5-cholestenoate => 3beta,7alpha-Dihydroxy-5-cholestenoate. 3beta-Hydroxy-5-cholestenoate + Oxygen + NADPH + H+ <=> 3beta,7alpha-Dihydroxy-5-cholestenoate + NADP+ + H2O (R08727, EC 1.14.14.29). Catalysed by 25/26-hydroxycholesterol 7alpha-hydroxylase: CYP7B1.
* 3beta,7alpha-Dihydroxy-5-cholestenoate => 7alpha-Hydroxy-3-oxo-4-cholestenoate. 3beta,7alpha-Dihydroxy-5-cholestenoate + NAD+ <=> 7alpha-Hydroxy-3-oxo-4-cholestenoate + NADH + H+ (R08728, EC 1.1.1.181). Catalysed by cholest-5-ene-3beta,7alpha-diol 3beta-dehydrogenase: HSD3B7.
* Glycine + Chenodeoxycholoyl-CoA => Glycochenodeoxycholate. Chenodeoxycholoyl-CoA + Glycine <=> Glycochenodeoxycholate + CoA (R08744, EC 2.3.1.65). Catalysed by bile acid-CoA:amino acid N-acyltransferase: BAAT.
* Taurine + Chenodeoxycholoyl-CoA => Taurochenodeoxycholate. Chenodeoxycholoyl-CoA + Taurine <=> Taurochenodeoxycholate + CoA (R08745, EC 2.3.1.65). Catalysed by bile acid-CoA:amino acid N-acyltransferase: BAAT.

Modules complete in this genome:
* beta-Oxidation, peroxisome, tri/dihydroxycholestanoyl-CoA => choloyl/chenodeoxycholoyl-CoA (M00862)
